C4 acid pathway in Cucumis sativus

Class: Photosynthesis. Proteins placed by automatic annotation (unreviewed entries).

Member: glycine transaminase (EC 2.6.1.4); alanine--glyoxylate transaminase (EC 2.6.1.44). Genes: Csa_5G598730 (A0A0A0KQ42), Csa_5G598750 (A0A0A0KTK6), Csa_2G349020 (A0A0A0LQN5)
  glycine + 2-oxoglutarate = glyoxylate + L-glutamate [RHEA:14089]
  glyoxylate + L-alanine = glycine + pyruvate [RHEA:24248]
Other members. Genes: Csa_7G448000 (A0A0A0K7K8), Csa_3G646610 (A0A0A0LC12)
